2666100.4 (emmamglass/Bacterial_Pathogens_GENRE_Database): Exchange and demand reactions
Organism: Neisseria brasiliensis
42 reactions.

Boundary reactions, extracellular, both ways: Dethiobiotin; Manganese(IV) oxide; Glycerophosphoglycerol; Mn2+; Co3+; Tetrathionate; Mg; CoproporphyrinogenIII; K+; Ca2+; TPP; Na+; H+; H2O; mql7; L-Alanine; L-Arginine; L-Asparagine; L-Aspartate; L-Cysteine; L-Glutamine; L-Glutamate; Glycine; L-Histidine; L-Isoleucine; L-Leucine; L-Lysine; L-Methionine; L-Phenylalanine; L-Proline; L-Serine; L-Threonine; L-Tryptophan; L-Tyrosine; L-Valine; D-Glucose; Co2+; Fe2+; Cl-; O2; Nitrite.
Boundary reactions, cytosol, leaves the system: Biomass.